Pathway: Biosynthesis of unsaturated fatty acids - Mycobacterium paraterrae
KEGG pathway mpaa01040
Organism: Mycobacterium paraterrae (Prokaryotes > Bacteria > Actinomycetota > Mycobacterium)
Derived from the reference map by orthology, which does not show that the pathway is active here.
Class: Metabolism > Lipid metabolism

[Reactions]
  (6Z,9Z,12Z,15Z,18Z,21Z)-Tetracosahexaenoyl-CoA => (2E,6Z,9Z,12Z,15Z,18Z,21Z)-Tetracosaheptaenoyl-CoA. (6Z,9Z,12Z,15Z,18Z,21Z)-Tetracosahexaenoyl-CoA + Oxygen <=> (2E,6Z,9Z,12Z,15Z,18Z,21Z)-Tetracosaheptaenoyl-CoA + Hydrogen peroxide (R07934, EC 1.3.3.6). Catalysed by acyl-CoA oxidase: MKK62_09225.
  (6Z,9Z,12Z,15Z,18Z)-Tetracosapentaenoyl-CoA => (2E,6Z,9Z,12Z,15Z,18Z)-Tetracosahexaenoyl-CoA. (6Z,9Z,12Z,15Z,18Z)-Tetracosapentaenoyl-CoA + Oxygen <=> (2E,6Z,9Z,12Z,15Z,18Z)-Tetracosahexaenoyl-CoA + Hydrogen peroxide (R07950, EC 1.3.3.6). Catalysed by acyl-CoA oxidase: MKK62_09225.
  Palmitoyl-CoA => Hexadecanoic acid. Palmitoyl-CoA + H2O <=> CoA + Hexadecanoic acid (R01274, EC 3.1.2.20). Catalysed by acyl-CoA thioesterase II: MKK62_11325, MKK62_12555, tesB (MKK62_14765).
  Octadecanoyl-[acyl-carrier protein] => Oleoyl-[acyl-carrier protein]. Octadecanoyl-[acyl-carrier protein] + 2 Reduced ferredoxin + Oxygen + 2 H+ <=> Oleoyl-[acyl-carrier protein] + 2 Oxidized ferredoxin + 2 H2O (R03370, EC 1.14.19.2). Catalysed by acyl-[acyl-carrier protein] desaturase: MKK62_03365, MKK62_09300; acyl-[acyl-carrier protein] desaturase: MKK62_05675.
  Stearoyl-CoA => Oleoyl-CoA. Stearoyl-CoA + 2 Ferrocytochrome b5 + Oxygen + 2 H+ <=> Oleoyl-CoA + 2 Ferricytochrome b5 + 2 H2O (R02222, EC 1.14.19.1). Catalysed by stearoyl-CoA desaturase (Delta-9 desaturase): MKK62_05295.
  Links Stearoyl-CoA and Oleoyl-CoA. Stearoyl-CoA + NADPH + H+ + Oxygen <=> Oleoyl-CoA + NADP+ + 2 H2O (R12048, EC 1.14.19.-). Catalysed by NADPH-dependent stearoyl-CoA 9-desaturase: MKK62_14395, MKK62_17780, MKK62_18480, MKK62_23650; stearoyl-CoA 9-desaturase NADPH oxidoreductase: MKK62_14390, MKK62_17785, MKK62_18485, MKK62_23655.
  Palmitoyl-CoA => Palmitoleoyl-CoA. Palmitoyl-CoA + 2 Ferrocytochrome b5 + Oxygen + 2 H+ <=> Palmitoleoyl-CoA + 2 Ferricytochrome b5 + 2 H2O (R12173, EC 1.14.19.1). Catalysed by stearoyl-CoA desaturase (Delta-9 desaturase): MKK62_05295.
